Organism: Mycolicibacterium pulveris. Proteins placed by automatic annotation (unreviewed entries).

Sub-pathway: spermidine from putrescine
Step 1 of 1: spermidine synthase (EC 2.5.1.16). Genes: speE (MPUL_04600, A0A7I7UDC7)
  S-adenosyl 3-(methylsulfanyl)propylamine + putrescine = S-methyl-5'-thioadenosine + spermidine + H(+) [RHEA:12721]

Pathway: spermidine biosynthesis (amine and polyamine biosynthesis) in Mycolicibacterium pulveris.
